Multi-process regulation > UPR (Unfolded Protein Response) signalling > IRE1-bZIP60 pathway
Utricularia gibba, MapMan bin assignment (PLAZA 5.0)

Identifier: 27.11.1
Parent bin: Multi-process regulation > UPR (Unfolded Protein Response) signalling
Child terms with annotated genes: Multi-process regulation > UPR (Unfolded Protein Response) signalling > IRE1-bZIP60 pathway > bifunctional protein kinase and ribonuclease (IRE1) (2); Multi-process regulation > UPR (Unfolded Protein Response) signalling > IRE1-bZIP60 pathway > transcription factor (bZIP60) (2); Multi-process regulation > UPR (Unfolded Protein Response) signalling > IRE1-bZIP60 pathway > regulatory mediator (SVB) (8)

Multi-process regulation > UPR (Unfolded Protein Response) signalling > IRE1-bZIP60 pathway > bifunctional protein kinase and ribonuclease (IRE1) (2):
- unitig_32.g11841
- unitig_46.g18026

Multi-process regulation > UPR (Unfolded Protein Response) signalling > IRE1-bZIP60 pathway > transcription factor (bZIP60) (2):
- unitig_578.g16243
- unitig_8.g4814

Multi-process regulation > UPR (Unfolded Protein Response) signalling > IRE1-bZIP60 pathway > regulatory mediator (SVB) (8):
- unitig_0.g1247
- unitig_37.g12613
- unitig_37.g12616
- unitig_42.g32304
- unitig_46.g18362
- unitig_52.g17273
- unitig_699.g19664
- unitig_899.g14749
